Organism: Brachypodium distachyon
Source: PlantRegMap
Method: promoter scan with the factor's binding motif, no further support

Genes with the motif in their promoter (161):
Bradi2g30800, Bradi3g07933, Bradi2g18137, Bradi1g69770, Bradi1g78720, Bradi4g03135, Bradi3g52580, Bradi4g25690, Bradi5g26670, Bradi4g41717, Bradi1g44670, Bradi4g40920, Bradi1g11950, Bradi4g44860, Bradi2g00980, Bradi3g16475, Bradi5g26690, Bradi2g39489, Bradi2g06910, Bradi1g46083, Bradi3g20130, Bradi3g11003, Bradi2g48076, Bradi1g15868, Bradi4g41570,
Bradi4g42280, Bradi4g42550, Bradi1g72750, Bradi1g66093, Bradi4g17230, Bradi2g00443, Bradi3g06440, Bradi4g14953, Bradi3g37750, Bradi1g52220, Bradi3g01250, Bradi1g20920, Bradi3g30990, Bradi5g26040, Bradi1g77210, Bradi3g19170, Bradi1g42535, Bradi1g06907, Bradi1g69150, Bradi4g35156, Bradi3g11031, Bradi4g27280, Bradi1g65687, Bradi3g17776, Bradi2g39132,
Bradi2g33858, Bradi1g35493, Bradi2g02370, Bradi1g51430, Bradi1g32947, Bradi4g21830, Bradi1g32510, Bradi4g34060, Bradi4g11036, Bradi1g62220, Bradi2g31550, Bradi5g05206, Bradi1g61725, Bradi3g45427, Bradi2g13856, Bradi3g53183, Bradi5g01832, Bradi1g54220, Bradi4g19457, Bradi1g02010, Bradi4g34610, Bradi3g17670, Bradi1g72950, Bradi2g39491, Bradi3g37626,
Bradi2g09407, Bradi4g19930, Bradi3g28995, Bradi4g17200, Bradi4g06146, Bradi1g75595, Bradi4g34420, Bradi2g07227, Bradi1g31180, Bradi3g16020, Bradi2g56360, Bradi5g06810, Bradi3g48340, Bradi4g43250, Bradi3g06520, Bradi3g16377, Bradi2g21770, Bradi3g12570, Bradi1g31992, Bradi2g34025, Bradi2g19935, Bradi5g07850, Bradi2g08832, Bradi4g10550, Bradi2g32530,
Bradi5g18605, Bradi3g58224, Bradi1g04683, Bradi3g53085, Bradi5g02470, Bradi1g57696, Bradi2g42936, Bradi1g74500, Bradi2g37222, Bradi1g17770, Bradi1g29070, Bradi1g37230, Bradi2g26390, Bradi3g55350, Bradi1g41907, Bradi1g48292, Bradi2g41411, Bradi4g11272, Bradi5g12165, Bradi4g37203, Bradi4g11338, Bradi2g54870, Bradi1g07051, Bradi3g07390, Bradi5g22690,
Bradi3g22461, Bradi1g54111, Bradi4g31373, Bradi3g04250, Bradi2g44430, Bradi1g13800, Bradi3g49836, Bradi4g08533, Bradi3g27440, Bradi2g57340, Bradi2g47103, Bradi1g43921, Bradi1g12890, Bradi2g25520, Bradi4g10387, Bradi2g37095, Bradi3g07220, Bradi2g02560, Bradi1g48590, Bradi2g17095, Bradi2g11860, Bradi1g45342, Bradi5g13920, Bradi3g51660, Bradi5g25637,
Bradi2g21780, Bradi1g57990, Bradi2g18110, Bradi1g35340, Bradi2g39517, Bradi5g11305, Bradi2g23460, Bradi1g77860, Bradi5g09645, Bradi1g47618, Bradi4g00245

Regulon: Bradi4g09567 targets
